# Pyrimidine metabolism - Streptomyces pratensis
KEGG pathway sfa00240
Organism: Streptomyces pratensis (Prokaryotes > Bacteria > Actinomycetota > Streptomyces)
The steps and any description are KEGG's general ones. This genome's genes are matched to them by orthology.
Class: Metabolism > Nucleotide metabolism

Pyrimidine deoxyribonucleotide biosynthesis, UDP => dTTP (module M00938, complete in this genome)
(1) UDP => dUDP. dUDP + Thioredoxin disulfide + H2O <=> Thioredoxin + UDP (R02018, EC 1.17.4.1). Catalysed by ribonucleoside-diphosphate reductase alpha chain: Sfla_1552, Sfla_2062; ribonucleoside-diphosphate reductase beta chain: Sfla_2063.
(2) dUDP <=> dUTP. ATP + dUDP <=> ADP + dUTP (R02331, EC 2.7.4.6). Catalysed by nucleoside-diphosphate kinase: Sfla_4271.
(3) dUTP => dUMP. dUTP + H2O <=> dUMP + Diphosphate (R02100, EC 3.6.1.23). Catalysed by dUTP diphosphatase: Sfla_1500.
(4) dUMP => dTMP. 5,10-Methylenetetrahydrofolate + dUMP + NADPH + H+ <=> Tetrahydrofolate + dTMP + NADP+ (R06613, EC 2.1.1.148). Catalysed by thymidylate synthase (FAD): Sfla_1607.
(5) dTMP => dTDP. ATP + dTMP <=> ADP + dTDP (R02094, EC 2.7.4.9). Catalysed by dTMP kinase: Sfla_3434, Sfla_6495.
(6) dTDP <=> dTTP. ATP + dTDP <=> ADP + dTTP (R02093, EC 2.7.4.6). Catalysed by nucleoside-diphosphate kinase: Sfla_4271.

Pyrimidine ribonucleotide biosynthesis, UMP => UDP/UTP,CDP/CTP (module M00052, complete in this genome)
(1) UMP <=> UDP. ATP + UMP <=> ADP + UDP (R00158, EC 2.7.4.22). Catalysed by uridylate kinase: Sfla_1690.
(2) UDP <=> UTP. ATP + UDP <=> ADP + UTP (R00156, EC 2.7.4.6). Catalysed by nucleoside-diphosphate kinase: Sfla_4271.
(3) UTP => CTP. ATP + UTP + Ammonia <=> ADP + Orthophosphate + CTP (R00571, EC 6.3.4.2). Catalysed by CTP synthase: Sfla_5044. Alternatively: ATP + UTP + L-Glutamine + H2O <=> ADP + Orthophosphate + CTP + L-Glutamate (R00573, EC 6.3.4.2). Catalysed by CTP synthase: Sfla_5044.
(4) CTP <=> CDP. ATP + CDP <=> ADP + CTP (R00570, EC 2.7.4.6). Catalysed by nucleoside-diphosphate kinase: Sfla_4271.

Deoxyribonucleotide biosynthesis, ADP/GDP/CDP/UDP => dATP/dGTP/dCTP/dUTP (module M00053, complete in this genome)
(1) ADP => dADP. dADP + Thioredoxin disulfide + H2O <=> Thioredoxin + ADP (R02017, EC 1.17.4.1). Catalysed by ribonucleoside-diphosphate reductase alpha chain: Sfla_1552, Sfla_2062; ribonucleoside-diphosphate reductase beta chain: Sfla_2063.
(2) dADP => dATP. ATP + dADP <=> ADP + dATP (R01137, EC 2.7.4.6). Catalysed by nucleoside-diphosphate kinase: Sfla_4271.
(3) New starting compound: GDP => dGDP. dGDP + Thioredoxin disulfide + H2O <=> GDP + Thioredoxin (R02019, EC 1.17.4.1). Catalysed by ribonucleoside-diphosphate reductase alpha chain: Sfla_1552, Sfla_2062; ribonucleoside-diphosphate reductase beta chain: Sfla_2063.
(4) dGDP => dGTP. ATP + dGDP <=> ADP + dGTP (R01857, EC 2.7.4.6). Catalysed by nucleoside-diphosphate kinase: Sfla_4271.
(5) New starting compound: CDP => dCDP. dCDP + Thioredoxin disulfide + H2O <=> Thioredoxin + CDP (R02024, EC 1.17.4.1). Catalysed by ribonucleoside-diphosphate reductase alpha chain: Sfla_1552, Sfla_2062; ribonucleoside-diphosphate reductase beta chain: Sfla_2063.
(6) dCDP <=> dCTP. ATP + dCDP <=> ADP + dCTP (R02326, EC 2.7.4.6). Catalysed by nucleoside-diphosphate kinase: Sfla_4271.
(7) New starting compound: UDP => dUDP. Reaction R02018 (Sfla_1552, Sfla_2062, Sfla_2063), as in step 1 of module M00938.
(8) dUDP <=> dUTP. Reaction R02331 (Sfla_4271), as in step 2 of module M00938.

De novo pyrimidine biosynthesis, glutamine (+ PRPP) => UMP (module M00051, partly present)
(1) L-Glutamine => Carbamoyl phosphate. 2 ATP + L-Glutamine + HCO3- + H2O <=> 2 ADP + Orthophosphate + L-Glutamate + Carbamoyl phosphate (R00575, EC 6.3.5.5). Catalysed by carbamoyl-phosphate synthase large subunit: Sfla_5381; carbamoyl-phosphate synthase small subunit: Sfla_5380.
(2) Carbamoyl phosphate => N-Carbamoyl-L-aspartate. Carbamoyl phosphate + L-Aspartate <=> Orthophosphate + N-Carbamoyl-L-aspartate (R01397, EC 2.1.3.2). Catalysed by aspartate carbamoyltransferase catalytic subunit: Sfla_5377.
(3) N-Carbamoyl-L-aspartate <=> (S)-Dihydroorotate. (S)-Dihydroorotate + H2O <=> N-Carbamoyl-L-aspartate (R01993, EC 3.5.2.3). Catalysed by dihydroorotase: Sfla_6191, Sfla_5378.
(4) (S)-Dihydroorotate <=> Orotate. (S)-Dihydroorotate + Quinone <=> Orotate + Hydroquinone (R01868, EC 1.3.5.2). Catalysed by dihydroorotate dehydrogenase: Sfla_5382.
(5) Orotate + 5-Phospho-alpha-D-ribose 1-diphosphate <=> Orotidine 5'-phosphate. Orotidine 5'-phosphate + Diphosphate <=> Orotate + 5-Phospho-alpha-D-ribose 1-diphosphate (R01870, EC 2.4.2.10). Catalysed by orotate phosphoribosyltransferase: Sfla_3349.
(6) Orotidine 5'-phosphate => UMP. Orotidine 5'-phosphate <=> UMP + CO2 (R00965, EC 4.1.1.23). Catalysed by orotidine-5'-phosphate decarboxylase: Sfla_5383.

Pyrimidine degradation, uracil => beta-alanine, thymine => 3-aminoisobutanoate (module M00046, partly present)
(1) Uracil <=> 5,6-Dihydrouracil. Reaction R00978 or R00977. No gene is listed for this step.
(2) 5,6-Dihydrouracil <=> 3-Ureidopropionate. 5,6-Dihydrouracil + H2O <=> 3-Ureidopropionate (R02269, EC 3.5.2.2). Catalysed by dihydropyrimidinase: Sfla_0960.
(3) 3-Ureidopropionate => beta-Alanine. 3-Ureidopropionate + H2O <=> beta-Alanine + CO2 + Ammonia (R00905, EC 3.5.1.6). Catalysed by beta-ureidopropionase: Sfla_0962; beta-ureidopropionase / N-carbamoyl-L-amino-acid hydrolase: Sfla_3836.
(4) New starting compound: Thymine <=> (R)-5,6-Dihydrothymine. Reaction R01415 or R11026. No gene is listed for this step.
(5) (R)-5,6-Dihydrothymine <=> (R)-3-Ureidoisobutyrate. (R)-5,6-Dihydrothymine + H2O <=> (R)-3-Ureidoisobutyrate (R03055, EC 3.5.2.2). Catalysed by dihydropyrimidinase: Sfla_0960.
(6) (R)-3-Ureidoisobutyrate => (R)-3-Amino-2-methylpropanoate. (R)-3-Ureidoisobutyrate + H2O <=> (R)-3-Amino-2-methylpropanoate + CO2 + Ammonia (R04666, EC 3.5.1.6). Catalysed by beta-ureidopropionase: Sfla_0962; beta-ureidopropionase / N-carbamoyl-L-amino-acid hydrolase: Sfla_3836.

Further reactions
* 3-Oxopropanoate => 3-Hydroxypropanoate. 3-Hydroxypropanoate + NADP+ <=> 3-Oxopropanoate + NADPH + H+ (R09289, EC 1.1.1.-). Catalysed by 3-hydroxypropanoate dehydrogenase: Sfla_2219.
* Uracil => UMP. UMP + Diphosphate <=> Uracil + 5-Phospho-alpha-D-ribose 1-diphosphate (R00966, EC 2.4.2.9). Catalysed by uracil phosphoribosyltransferase: Sfla_3042; pyrimidine operon attenuation protein / uracil phosphoribosyltransferase: Sfla_5376.
* UMP => Uridine. UMP + H2O <=> Uridine + Orthophosphate (R00963, EC 3.1.3.5). Catalysed by 5'-nucleotidase: Sfla_2894; 5'-nucleotidase: Sfla_4061.
* Uridine => UMP. ATP + Uridine <=> ADP + UMP (R00964, EC 2.7.1.48). Catalysed by uridine kinase: Sfla_2348.
* Uridine => UMP. UTP + Uridine <=> UDP + UMP (R00967). Catalysed by uridine kinase: Sfla_2348.
* Uridine => UMP. GTP + Uridine <=> GDP + UMP (R00968, EC 2.7.1.48). Catalysed by uridine kinase: Sfla_2348.
* Uridine => UMP. ITP + Uridine <=> IDP + UMP (R00970). Catalysed by uridine kinase: Sfla_2348.
* Uridine => UMP. dGTP + Uridine <=> dGDP + UMP (R01880). Catalysed by uridine kinase: Sfla_2348.
* Uridine => UMP. dTTP + Uridine <=> dTDP + UMP (R02097). Catalysed by uridine kinase: Sfla_2348.
* Uridine => UMP. dCTP + Uridine <=> dCDP + UMP (R02327). Catalysed by uridine kinase: Sfla_2348.
* Uridine => UMP. dUTP + Uridine <=> dUDP + UMP (R02332). Catalysed by uridine kinase: Sfla_2348.
* dUMP => dUDP. ATP + dUMP <=> ADP + dUDP (R02098, EC 2.7.4.9). Catalysed by dTMP kinase: Sfla_3434, Sfla_6495.
* dUMP => Deoxyuridine. dUMP + H2O <=> Deoxyuridine + Orthophosphate (R02102, EC 3.1.3.5). Catalysed by 5'-nucleotidase: Sfla_2894; 5'-nucleotidase: Sfla_4061.
* Deoxyuridine => dUMP. ATP + Deoxyuridine <=> ADP + dUMP (R02099, EC 2.7.1.21). Catalysed by thymidine kinase: Sfla_1516.
* Deoxyuridine <=> Uracil. Deoxyuridine + Orthophosphate <=> Uracil + 2-Deoxy-D-ribose 1-phosphate (R02484, EC 2.4.2.4). Catalysed by thymidine phosphorylase: Sfla_2365.
* dTMP => Thymidine. dTMP + H2O <=> Thymidine + Orthophosphate (R01569, EC 3.1.3.5). Catalysed by 5'-nucleotidase: Sfla_2894; 5'-nucleotidase: Sfla_4061.
* Thymidine => dTMP. ATP + Thymidine <=> ADP + dTMP (R01567, EC 2.7.1.21). Catalysed by thymidine kinase: Sfla_1516.
* Thymidine <=> Thymine + 2-Deoxy-D-ribose 1-phosphate. Thymidine + Orthophosphate <=> Thymine + 2-Deoxy-D-ribose 1-phosphate (R01570, EC 2.4.2.4). Catalysed by thymidine phosphorylase: Sfla_2365.
* dTTP => dTMP. dTTP + H2O <=> dTMP + Diphosphate (R11323, EC 3.6.1.-). Catalysed by nucleoside triphosphate pyrophosphatase: Sfla_2333.
* UTP => UMP. UTP + H2O <=> UMP + Diphosphate (R00662, EC 3.6.1.-). Catalysed by nucleoside triphosphate pyrophosphatase: Sfla_2333.
* CTP => CMP. CTP + H2O <=> CMP + Diphosphate (R00515, EC 3.6.1.-). Catalysed by nucleoside triphosphate pyrophosphatase: Sfla_2333.
* Cytosine => Uracil. Cytosine + H2O <=> Uracil + Ammonia (R00974, EC 3.5.4.1). Catalysed by cytosine/creatinine deaminase: Sfla_2548.
* Cytidine => CMP. ATP + Cytidine <=> ADP + CMP (R00513, EC 2.7.1.48). Catalysed by uridine kinase: Sfla_2348.
* CMP => Cytidine. CMP + H2O <=> Cytidine + Orthophosphate (R00511, EC 3.1.3.5). Catalysed by 5'-nucleotidase: Sfla_2894; 5'-nucleotidase: Sfla_4061.
* Cytidine => CMP. UTP + Cytidine <=> UDP + CMP (R00516). Catalysed by uridine kinase: Sfla_2348.
* CMP <=> CDP. ATP + CMP <=> ADP + CDP (R00512, EC 2.7.4.25). Catalysed by CMP/dCMP kinase: Sfla_5063.
* dCMP => Deoxycytidine. dCMP + H2O <=> Deoxycytidine + Orthophosphate (R01664, EC 3.1.3.5). Catalysed by 5'-nucleotidase: Sfla_2894; 5'-nucleotidase: Sfla_4061.
* dCMP <=> dCDP. ATP + dCMP <=> ADP + dCDP (R01665, EC 2.7.4.25). Catalysed by CMP/dCMP kinase: Sfla_5063.
* 2'-Deoxy-5-hydroxymethylcytidine-5'-diphosphate => 2'-Deoxy-5-hydroxymethylcytidine-5'-triphosphate. 2'-Deoxy-5-hydroxymethylcytidine-5'-diphosphate + ATP <=> 2'-Deoxy-5-hydroxymethylcytidine-5'-triphosphate + ADP (R00139, EC 2.7.4.6). Catalysed by nucleoside-diphosphate kinase: Sfla_4271.
* Deoxycytidine => Deoxyuridine. Deoxycytidine + H2O <=> Deoxyuridine + Ammonia (R02485, EC 3.5.4.5). Catalysed by cytidine deaminase: Sfla_2366.
* dCTP => dUTP. dCTP + H2O <=> dUTP + Ammonia (R02325, EC 3.5.4.13). Catalysed by dCTP deaminase: Sfla_3326.
* Cytidine => CMP. GTP + Cytidine <=> GDP + CMP (R00517, EC 2.7.1.48). Catalysed by uridine kinase: Sfla_2348.
* Cytidine => CMP. dATP + Cytidine <=> dADP + CMP (R01548). Catalysed by uridine kinase: Sfla_2348.
* Cytidine => Uridine. Cytidine + H2O <=> Uridine + Ammonia (R01878, EC 3.5.4.5). Catalysed by cytidine deaminase: Sfla_2366.
* Cytidine => CMP. dGTP + Cytidine <=> dGDP + CMP (R02091). Catalysed by uridine kinase: Sfla_2348.
* Cytidine => CMP. dCTP + Cytidine <=> dCDP + CMP (R02371). Catalysed by uridine kinase: Sfla_2348.
* Cytidine => CMP. dUTP + Cytidine <=> dUDP + CMP (R02372). Catalysed by uridine kinase: Sfla_2348.
* 5-Methylcytosine => Thymine. 5-Methylcytosine + H2O <=> Thymine + Ammonia (R01411, EC 3.5.4.1). Catalysed by cytosine/creatinine deaminase: Sfla_2548.
* 2',3'-Cyclic UMP => 3'-UMP. 2',3'-Cyclic UMP + H2O <=> 3'-UMP (R03538, EC 3.1.4.16). Catalysed by 2',3'-cyclic-nucleotide 2'-phosphodiesterase / 3'-nucleotidase: Sfla_4817.
* 3'-UMP => Uridine. 3'-UMP + H2O <=> Uridine + Orthophosphate (R01877, EC 3.1.3.6). Catalysed by 2',3'-cyclic-nucleotide 2'-phosphodiesterase / 3'-nucleotidase: Sfla_4817.
* 2',3'-Cyclic CMP => 3'-CMP. 2',3'-Cyclic CMP + H2O <=> 3'-CMP (R03929, EC 3.1.4.16). Catalysed by 2',3'-cyclic-nucleotide 2'-phosphodiesterase / 3'-nucleotidase: Sfla_4817.
* 3'-CMP => Cytidine. 3'-CMP + H2O <=> Cytidine + Orthophosphate (R02370, EC 3.1.3.6). Catalysed by 2',3'-cyclic-nucleotide 2'-phosphodiesterase / 3'-nucleotidase: Sfla_4817.

Modules complete in this genome
* Pyrimidine ribonucleotide biosynthesis, UMP => UDP/UTP,CDP/CTP (M00052)
* Deoxyribonucleotide biosynthesis, ADP/GDP/CDP/UDP => dATP/dGTP/dCTP/dUTP (M00053)
* Pyrimidine deoxyribonucleotide biosynthesis, UDP => dTTP (M00938)
